beta-Alanine metabolism in Tsukamurella conjunctivitidis
Subsystem of 2592068.3 (emmamglass/ProbioticsAndWomensHealth), a genome-scale metabolic model of Tsukamurella conjunctivitidis. It holds 9 reactions and 49 genes.
The model file names no subsystems; reactions are grouped by the subsystem or pathway that their identifiers have in BiGG, VMH, KEGG or MetaCyc, so a group may be only a fragment of its pathway.
Identifiers like rpi:Rpic_2628 are KEGG genes, often of other species, which seem to stand in for this genome's matching genes.

1. 3-Hydroxypropionyl-CoA hydro-lyase (rxn32064_c), EC 4.2.1.116, 4.2.1.17
   3-Hydroxypropanoyl-CoA ⇌ Acrylyl-CoA + H2O  (cytosol)
   Genes: rpi:Rpic_2628 or tsm:ASU32_01915 or cvc:BKX93_03130 or tsm:ASU32_23720 or tsm:ASU32_21805 or tsm:ASU32_22320 or dex:HWD60_13890 or tsm:ASU32_15795 or tsm:ASU32_23730 or tsm:ASU32_04610 or tsm:ASU32_05370 or tsm:ASU32_23070 or tsm:ASU32_21730 or tsm:ASU32_21860

2. Propanoyl-Coa:(Acceptor) 2,3-Oxidoreductase (rxn32155_c), EC 1.3.99.3
   FADH2 + Acrylyl-CoA → FAD + Propionyl-CoA  (cytosol)
   Genes: tsm:ASU32_10010 or mtem:GCE86_04825 or rrs:RoseRS_2972 or rme:Rmet_3727 or rha:RHA1_ro10306 or fre:Franean1_4497 or gor:KTR9_2786 or aef:GEV26_09225 or tsm:ASU32_23370 or rpa:RPA1709 or tsm:ASU32_13975 or tsm:ASU32_09960 or psey:GU243_03785 or bic:LMTR13_05485 or gom:D7316_02529 or rha:RHA1_ro02754 or tsm:ASU32_15775 or cgd:CR3_3895 or tsm:ASU32_17225 or goq:ACH46_17700

3. L-Aspartate 1-Carboxy-Lyase (Beta-Alanine-Forming) (rxn00346_c), EC 4.1.1.11, 4.1.1.15
   L-Aspartate + H+ → beta-Alanine + CO2  (cytosol)
   Genes: tpr:Tpau_1616 or tsm:ASU32_02980

4. 3-aminopropanal:NAD+ oxidoreductase (rxn31895_c), EC 1.2.1.-, 1.2.1.19, 1.2.1.3
   3-Aminopropanal + H2O + NAD ⇌ beta-Alanine + NADH + 2 H+  (cytosol)
   Genes: tsm:ASU32_21110 or sld:T261_0279 or fal:FRAAL0200 or lne:FZC33_20195

5. 3-Aminopropanoate:2-oxoglutarate aminotransferase (rxn28267_c), EC 2.6.1.19, 2.6.1.55
   2-Oxoglutarate + beta-Alanine ⇌ L-Glutamate + 3-Oxopropanoate  (cytosol)
   Genes: tsm:ASU32_00810 or ahg:AHOG_10975 or tsm:ASU32_02415 or tpr:Tpau_0841

6. 3-Oxopropanoate:NAD+ oxidoreductase (decarboxylating, (rxn23817_c), EC 1.2.1.18, 1.2.1.27
   3-Oxopropanoate + NAD + CoA ⇌ NADH + CO2 + Acetyl-CoA  (cytosol)
   Genes: tsm:ASU32_06315 or tpr:Tpau_0842 or tsm:ASU32_15975

7. 3-Oxopropanoate:NADP+ oxidoreductase (decarboxylating, (rxn37807_c), EC 1.2.1.18
   NADP + CoA + 3-Oxopropanoate ⇌ NADPH + CO2 + Acetyl-CoA  (cytosol)
   Genes: tsm:ASU32_06315 or tpr:Tpau_0842 or tsm:ASU32_15975

8. Pantoate:Beta-Alanine Ligase (Amp-Forming) (rxn35352_c), EC 6.3.2.1
   Pantoate + ATP + beta-Alanine → PPi + AMP + 2 H+ + PAN  (cytosol)
   Genes: tsm:ASU32_02975

9. Primary-Amine Oxidase (rxn33822_c), EC 1.4.3.21, 1.4.3.22, 1.4.3.6
   1,3-Propanediamine + H2O + O2 → NH3 + H2O2 + 3-Aminopropanal  (cytosol)
   Genes: tsm:ASU32_00825

Genes: rpi:Rpic_2628, tsm:ASU32_01915, cvc:BKX93_03130, tsm:ASU32_23720, tsm:ASU32_21805, tsm:ASU32_22320, dex:HWD60_13890, tsm:ASU32_15795, tsm:ASU32_23730, tsm:ASU32_04610, tsm:ASU32_05370, tsm:ASU32_23070, tsm:ASU32_21730, tsm:ASU32_21860, tsm:ASU32_10010, mtem:GCE86_04825, rrs:RoseRS_2972, rme:Rmet_3727, rha:RHA1_ro10306, fre:Franean1_4497, gor:KTR9_2786, aef:GEV26_09225, tsm:ASU32_23370, rpa:RPA1709, tsm:ASU32_13975, tsm:ASU32_09960, psey:GU243_03785, bic:LMTR13_05485, gom:D7316_02529, rha:RHA1_ro02754, tsm:ASU32_15775, cgd:CR3_3895, tsm:ASU32_17225, goq:ACH46_17700, tsm:ASU32_21110, sld:T261_0279, fal:FRAAL0200, lne:FZC33_20195, tsm:ASU32_06315, tpr:Tpau_0842, tsm:ASU32_15975, tsm:ASU32_00810, ahg:AHOG_10975, tsm:ASU32_02415, tpr:Tpau_0841, tpr:Tpau_1616, tsm:ASU32_02980, tsm:ASU32_02975, tsm:ASU32_00825